Glycolysis in Sphingosinicella microcystinivorans B-9

Genome GCF_003967095.1 (Alphaproteobacteria); 11 of 18 orthologous groups present.

- Glk, Glucokinase (COG0837; EC 2.7.1.2): SmB9_RS12020 (WP_121048229.1, 315 aa)
  D-glucose + ATP = D-glucose 6-phosphate + ADP + H(+)
- Pgi, Glucose-6-phosphate isomerase (COG0166; EC 5.3.1.9): SmB9_RS11685 (WP_121048124.1, 508 aa)
  alpha-D-glucose 6-phosphate = beta-D-fructose 6-phosphate
- PfkA, 6-phosphofructokinase, ATP- or PPi-dependent (COG0205; EC 2.7.1.11;EC 2.7.1.90): SmB9_RS17685 (WP_243445464.1, 365 aa)
  beta-D-fructose 6-phosphate + ATP = beta-D-fructose 1,6-bisphosphate + ADP + H(+); beta-D-fructose 6-phosphate + diphosphate = beta-D-fructose 1,6-bisphosphate + phosphate + H(+)
- RbsK, 6-phosphofructokinase, ribokinase family (COG0524; EC 2.7.1.11): SmB9_RS03125 (WP_121051363.1, 329 aa)
  beta-D-fructose 6-phosphate + ATP = beta-D-fructose 1,6-bisphosphate + ADP + H(+)
- FbaB, Fructose bisphosphate aldolase, class IA (COG1830; EC 4.1.2.13): SmB9_RS12635 (WP_121048554.1, 304 aa)
  beta-D-fructose 1,6-bisphosphate = D-glyceraldehyde 3-phosphate + dihydroxyacetone phosphate
- TpiA, Triosephosphate isomerase (COG0149; EC 5.3.1.1): SmB9_RS12875 (WP_197723620.1, 247 aa)
  D-glyceraldehyde 3-phosphate = dihydroxyacetone phosphate
- GapA, Glyceraldehyde-3-phosphate dehydrogenase (COG0057; EC 1.2.1.12): SmB9_RS12620 (WP_121048545.1, 335 aa)
  D-glyceraldehyde 3-phosphate + phosphate + NAD(+) = (2R)-3-phospho-glyceroyl phosphate + NADH + H(+)
- Pgk, 3-phosphoglycerate kinase (COG0126; EC 2.7.2.3): SmB9_RS12625 (WP_121048548.1, 397 aa)
  (2R)-3-phosphoglycerate + ATP = (2R)-3-phospho-glyceroyl phosphate + ADP
- GpmA, Phosphoglycerate mutase, BPG-dependent (COG0588; EC 5.4.2.11): SmB9_RS05465 (WP_121047069.1, 229 aa)
  (2R)-2-phosphoglycerate = (2R)-3-phosphoglycerate
- Eno, Enolase (COG0148; EC 4.2.1.11): SmB9_RS13115 (WP_121048812.1, 426 aa)
  (2R)-2-phosphoglycerate = phosphoenolpyruvate + H2O
- PykF, Pyruvate kinase (COG0469; EC 2.7.1.40): SmB9_RS05500 (WP_121047072.1, 481 aa)
  pyruvate + ATP = phosphoenolpyruvate + ADP + H(+)
Not found in this genome: Hxk (COG5026), OxdD (COG2140), Pfk2 (COG4809), Fba (COG0191), Fba1 (COG3588), GpmI (COG0696), ApgM (COG3635)
